DNA replication in Tessaracoccus aquimaris

Class: Genetic information processing. Proteins placed by automatic annotation (unreviewed entries).

Member: ribonucleoside-diphosphate reductase (EC 1.17.4.1). Genes: BW730_11245 (A0A1Q2CPE2), BW730_11240 (A0A1Q2CPH9)
  a 2'-deoxyribonucleoside 5'-diphosphate + [thioredoxin]-disulfide + H2O = a ribonucleoside 5'-diphosphate + [thioredoxin]-dithiol [RHEA:23252]
